EMBL GEMs Dehalogenimonas alkenigignens IP3 3: Oxidative Phosphorylation
Organism: Dehalogenimonas alkenigignens IP3 3
8 reactions and 5 genes.
The model file names no subsystems; reactions are grouped by the subsystem or pathway that their identifiers have in BiGG, VMH, KEGG or MetaCyc, so a group may be only a fragment of its pathway.

1. Calcium transport via ABC system, EC 3.6.3.8
   ATP [cytosol] + H2O [cytosol] + Calcium [extracellular space] => ADP [cytosol] + Calcium [cytosol] + H+ [cytosol] + Phosphate [cytosol]
   Genes: WP_058437715.1

2. Cytochrome oxidase bd (ubiquinol-8: 2 protons)
   2 H+ [cytosol] + 0.5 O2 [cytosol] + Ubiquinol-8 [cytosol] => H2O [cytosol] + Ubiquinone-8 [cytosol] + 2 H+ [extracellular space]

3. Dimethyl sulfoxide reductase (Demethylmenaquinol 8)
   2-Demethylmenaquinol 8 [cytosol] + Dimethyl sulfoxide [extracellular space] => 2-Demethylmenaquinone 8 [cytosol] + Dimethyl sulfide [extracellular space] + H2O [extracellular space]

4. Glucose dehydrogenase (ubiquinone-8 as acceptor) (periplasm)
   Ubiquinone-8 [cytosol] + D-Glucose [periplasm] + H2O [periplasm] => Ubiquinol-8 [cytosol] + D-Gluconate [periplasm] + H+ [periplasm]
   Genes: WP_058439848.1

5. D-lactate dehydrogenase
   D-Lactate + Ubiquinone-8 => Pyruvate + Ubiquinol-8  (cytosol)

6. Pyruvate oxidase
   H2O + Pyruvate + Ubiquinone-8 => Acetate + CO2 + Ubiquinol-8  (cytosol)

7. NADH dehydrogenase (ubiquinone-8 )
   H+ + Nicotinamide adenine dinucleotide - reduced + Ubiquinone-8 => Nicotinamide adenine dinucleotide + Ubiquinol-8  (cytosol)
   Genes: WP_058440097.1

8. Thioredoxin reductase (NADPH), EC 1.8.1.9
   H+ + Nicotinamide adenine dinucleotide phosphate - reduced + Oxidized thioredoxin => Nicotinamide adenine dinucleotide phosphate + Reduced thioredoxin  (cytosol)
   Genes: WP_058439047.1 or WP_058439681.1